Acetyl-CoA biosynthesis in Neisseria iguanae

Class: Metabolic intermediate biosynthesis. Proteins placed by automatic annotation (unreviewed entries).

Sub-pathway: acetyl-CoA from acetate
Step 1 of 2: acetate kinase (EC 2.7.2.1). Genes: ackA (C7N83_04925, A0A2P7U0W1)
  acetate + ATP = acetyl phosphate + ADP [RHEA:11352]
